Entner-Doudoroff pathway in Nocardiopsis mwathae

Class: Carbohydrate metabolism. Proteins placed by automatic annotation (unreviewed entries).

Member: phosphogluconate dehydratase (EC 4.2.1.12). Genes: edd (HNR23_001814, A0A7X0D649)
  6-phospho-D-gluconate = 2-dehydro-3-deoxy-6-phospho-D-gluconate + H2O [RHEA:17277]
